Organism: Thermomonospora echinospora. Proteins placed by automatic annotation (unreviewed entries).

Other members. Genes: SAMN04489712_10519 (A0A1H5ZUG5), SAMN04489712_10555 (A0A1H5ZY40)

Pathway: phytoene biosynthesis (carotenoid biosynthesis) in Thermomonospora echinospora.
